Pathway: Lipopolysaccharide biosynthesis - Actinoplanes sichuanensis
KEGG pathway asic00540
Organism: Actinoplanes sichuanensis (Prokaryotes > Bacteria > Actinomycetota > Actinoplanes)
The steps and any description are KEGG's general ones. This genome's genes are matched to them by orthology.
Class: Metabolism > Glycan biosynthesis and metabolism

Lipopolysaccharide (LPS) is the major component of the outer membrane of Gram-negative bacteria consisting of three domains: a hydrophobic anchor called lipid A, a non-repeating core oligosaccharide (OS) and a repetitive glycan polymer called O-antigen or O-polysaccharide (O-PS). The enzymes for the biosynthesis of lipid A are well conserved among Gram-negative bacterial species. The core OS connecting lipid A with O-antigen is divided into inner and outer parts. Five core types, K-12 and R1-R4, are identified in Escherichia coli, with the common inner part composed of Kdo (ketodeoxyoctulosonic acid) and Hep (heptose) residues and the outer part made of various sugar residues. O-antigen is the most variable part used for serotyping of pathogenic Escherichia coli, where about 170 types are known. All three domains are involved in toxicity, pathogenicity, antimicrobial resistance and other activities.

Reactions
- Sedoheptulose 7-phosphate <=> D-glycero-beta-D-manno-Heptose 7-phosphate (R05645, EC 5.3.1.28). Catalysed by D-sedoheptulose 7-phosphate isomerase: Q0Z83_056190.
- D-glycero-beta-D-manno-Heptose 7-phosphate => D-glycero-beta-D-manno-Heptose 1,7-bisphosphate. ATP + D-glycero-beta-D-manno-Heptose 7-phosphate <=> ADP + D-glycero-beta-D-manno-Heptose 1,7-bisphosphate (R05646, EC 2.7.1.167). Catalysed by D-beta-D-heptose 7-phosphate kinase / D-beta-D-heptose 1-phosphate adenosyltransferase: Q0Z83_056180.
- D-glycero-beta-D-manno-Heptose 1-phosphate => ADP-D-glycero-beta-D-manno-heptose. ATP + D-glycero-beta-D-manno-Heptose 1-phosphate <=> Diphosphate + ADP-D-glycero-beta-D-manno-heptose (R05644, EC 2.7.7.70). Catalysed by D-beta-D-heptose 7-phosphate kinase / D-beta-D-heptose 1-phosphate adenosyltransferase: Q0Z83_056180.
- Sedoheptulose 7-phosphate <=> D-glycero-alpha-D-manno-Heptose 7-phosphate (R09769, EC 5.3.1.28). Catalysed by D-sedoheptulose 7-phosphate isomerase: Q0Z83_056190.
